Novobiocin biosynthesis - Xanthomonas translucens pv. undulosa
KEGG pathway xtn00401
Organism: Xanthomonas translucens pv. undulosa (Prokaryotes > Bacteria > other Gammaproteobacteria > Xanthomonas)
The steps and any description are KEGG's general ones. This genome's genes are matched to them by orthology.
Class: Metabolism > Biosynthesis of other secondary metabolites

## Reactions
L-Tyrosine <=> 3-(4-Hydroxyphenyl)pyruvate. L-Tyrosine + 2-Oxoglutarate <=> 3-(4-Hydroxyphenyl)pyruvate + L-Glutamate (R00734, EC 2.6.1.57, 2.6.1.9). Catalysed by histidinol-phosphate aminotransferase: FD63_07790, FD63_11415; aromatic-amino-acid transaminase: FD63_00105.
Prephenate => 3-(4-Hydroxyphenyl)pyruvate. Prephenate + NAD+ <=> 3-(4-Hydroxyphenyl)pyruvate + CO2 + NADH + H+ (R01728, EC 1.3.1.12). Catalysed by prephenate dehydrogenase: FD63_08550.
